Predicted complex DLAT-PDHA1-PDHB-PDHX and others
Organism: Homo sapiens
Complex Portal accession: CPX-24459

Components:
PDHX (Pyruvate dehydrogenase protein X component, mitochondrial, UniProt O00330)
PDHA1 (Pyruvate dehydrogenase E1 component subunit alpha, somatic form, mitochondrial, UniProt P08559)
DLAT (Dihydrolipoyllysine-residue acetyltransferase component of pyruvate dehydrogenase complex, mitochondrial, UniProt P10515)
PDHB (Pyruvate dehydrogenase E1 component subunit beta, mitochondrial, UniProt P11177)
STAT5B (Signal transducer and activator of transcription 5B, UniProt P51692)
PDK1 ([Pyruvate dehydrogenase (acetyl-transferring)] kinase isozyme 1, mitochondrial, UniProt Q15118)
PDK2 ([Pyruvate dehydrogenase (acetyl-transferring)] kinase isozyme 2, mitochondrial, UniProt Q15119)
PDK3 ([Pyruvate dehydrogenase (acetyl-transferring)] kinase isozyme 3, mitochondrial, UniProt Q15120)

hu.MAP: huMAP3_08216.1
Evidence: machine learning method evidence used in automatic assertion (ECO:0008004)